IMP biosynthesis via salvage pathway in Romboutsia weinsteinii

Class: Purine metabolism. Proteins placed by automatic annotation (unreviewed entries).

Sub-pathway: IMP from hypoxanthine
Step 1 of 1: hypoxanthine phosphoribosyltransferase (EC 2.4.2.8). Genes: hpt (CHL78_005190, A0A371J765)
  IMP + diphosphate = hypoxanthine + 5-phospho-alpha-D-ribose 1-diphosphate [RHEA:17973]
  GMP + diphosphate = guanine + 5-phospho-alpha-D-ribose 1-diphosphate [RHEA:25424]
Step 1 of 1: hypoxanthine phosphoribosyltransferase (EC 2.4.2.8). Genes: hpt (CHL78_013545, A0A371J0Y7)
  GMP + diphosphate = guanine + 5-phospho-alpha-D-ribose 1-diphosphate [RHEA:25424]
  IMP + diphosphate = hypoxanthine + 5-phospho-alpha-D-ribose 1-diphosphate [RHEA:17973]
